Pathway: Tryptophan metabolism - Streptomyces tirandamycinicus
KEGG pathway stir00380
Organism: Streptomyces tirandamycinicus (Prokaryotes > Bacteria > Actinomycetota > Streptomyces)
Genes are placed on KEGG's reference pathway by orthology. The organism may not use every step.
Class: Metabolism > Amino acid metabolism

Reactions
- L-Tryptophan => L-Formylkynurenine. L-Tryptophan + Oxygen <=> L-Formylkynurenine (R00678, EC 1.13.11.11). Catalysed by tryptophan 2,3-dioxygenase: kynA (DDW44_05460).
- 3-Hydroxy-L-kynurenine => 3-Hydroxyanthranilate. 3-Hydroxy-L-kynurenine + H2O <=> 3-Hydroxyanthranilate + L-Alanine (R02668, EC 3.7.1.3). Catalysed by kynureninase: kynU (DDW44_05465).
- 3-Hydroxyanthranilate => Cinnavalininate. 2 3-Hydroxyanthranilate + 4 Oxygen <=> Cinnavalininate + 2 Superoxide + 2 Hydrogen peroxide + 2 H+ (R02670, EC 1.11.1.21, 1.11.1.6). Catalysed by catalase: DDW44_19600, DDW44_20350, DDW44_25665; catalase-peroxidase: katG (DDW44_00550).
- Indole-3-acetaldehyde => Indole-3-acetate. Indole-3-acetaldehyde + NAD+ + H2O <=> Indole-3-acetate + NADH + H+ (R02678, EC 1.2.1.3). Catalysed by aldehyde dehydrogenase (NAD+): DDW44_02590, DDW44_04850, DDW44_12765, DDW44_16710, DDW44_18985, DDW44_31145.
- (Indol-3-yl)acetamide => Indole-3-acetate. (Indol-3-yl)acetamide + H2O <=> Indole-3-acetate + Ammonia (R03096, EC 3.5.1.4). Catalysed by amidase: DDW44_00460, DDW44_26230, DDW44_27350, DDW44_28920, DDW44_30530.
- L-Formylkynurenine => Formylanthranilate. L-Formylkynurenine + H2O <=> Formylanthranilate + L-Alanine (R03936, EC 3.7.1.3). Catalysed by kynureninase: kynU.
- L-Kynurenine => Anthranilate. L-Kynurenine + H2O <=> Anthranilate + L-Alanine (R00987, EC 3.7.1.3). Catalysed by kynureninase: kynU.
- 3-Hydroxykynurenamine => 4,8-Dihydroxyquinoline. 3-Hydroxykynurenamine + Oxygen <=> 4,8-Dihydroxyquinoline + Ammonia + Hydrogen peroxide (R04907, EC 1.4.3.4). Catalysed by monoamine oxidase: DDW44_06185.
- 2-Oxoadipate => Glutaryl-CoA. 2-Oxoadipate + CoA + NAD+ <=> Glutaryl-CoA + CO2 + NADH + H+ (R01933, EC 1.2.1.-). Catalysed by dihydrolipoyl dehydrogenase: lpdA (DDW44_04205).
- Glutaryl-CoA => Crotonoyl-CoA. Glutaryl-CoA + Electron-transferring flavoprotein <=> Crotonoyl-CoA + Reduced electron-transferring flavoprotein + CO2 (R02488, EC 1.3.8.6). Catalysed by glutaryl-CoA dehydrogenase: DDW44_07075.
- Crotonoyl-CoA => (S)-3-Hydroxybutanoyl-CoA. (S)-3-Hydroxybutanoyl-CoA <=> Crotonoyl-CoA + H2O (R03026, EC 4.2.1.17). Catalysed by enoyl-CoA hydratase: DDW44_21415; 3-hydroxyacyl-CoA dehydrogenase / enoyl-CoA hydratase / 3-hydroxybutyryl-CoA epimerase: DDW44_27080.
- (S)-3-Hydroxybutanoyl-CoA => Acetoacetyl-CoA. (S)-3-Hydroxybutanoyl-CoA + NAD+ <=> Acetoacetyl-CoA + NADH + H+ (R01975, EC 1.1.1.35). Catalysed by 3-hydroxyacyl-CoA dehydrogenase / enoyl-CoA hydratase / 3-hydroxybutyryl-CoA epimerase: DDW44_27080.
- Acetoacetyl-CoA => Acetyl-CoA. 2 Acetyl-CoA <=> CoA + Acetoacetyl-CoA (R00238, EC 2.3.1.9). Catalysed by acetyl-CoA C-acetyltransferase: DDW44_11800, DDW44_12820, DDW44_21175, DDW44_27075, DDW44_29685.
- 5-Hydroxykynurenamine => 4,6-Dihydroxyquinoline. 5-Hydroxykynurenamine + H2O + Oxygen <=> 4,6-Dihydroxyquinoline + Ammonia + Hydrogen peroxide + H2O (R04908, EC 1.4.3.4). Catalysed by monoamine oxidase: DDW44_06185.
- Serotonin => 5-Hydroxyindoleacetaldehyde. Serotonin + H2O + Oxygen <=> 5-Hydroxyindoleacetaldehyde + Ammonia + Hydrogen peroxide (R02908, EC 1.4.3.4). Catalysed by monoamine oxidase: DDW44_06185.
- 5-Hydroxyindoleacetaldehyde => 5-Hydroxyindoleacetate. 5-Hydroxyindoleacetaldehyde + NAD+ + H2O <=> 5-Hydroxyindoleacetate + H+ + NADH (R04903, EC 1.2.1.3). Catalysed by aldehyde dehydrogenase (NAD+): DDW44_02590, DDW44_04850, DDW44_12765, DDW44_16710, DDW44_18985, DDW44_31145.
- Tryptamine => Indole-3-acetaldehyde. Tryptamine + H2O + Oxygen <=> Indole-3-acetaldehyde + Ammonia + Hydrogen peroxide (R02173, EC 1.4.3.4). Catalysed by monoamine oxidase: DDW44_06185.
